Pentose phosphate pathway in Aliishimia ponticola

Class: Carbohydrate degradation. Proteins placed by automatic annotation (unreviewed entries).

Sub-pathway: D-ribose 5-phosphate from D-ribulose 5-phosphate (non-oxidative stage)
Step 1 of 1: ribose-5-phosphate isomerase (EC 5.3.1.6). Genes: rpiA (E4Z66_10725, A0A4S4NF03)
  aldehydo-D-ribose 5-phosphate = D-ribulose 5-phosphate [RHEA:14657]

Sub-pathway: D-glyceraldehyde 3-phosphate and beta-D-fructose 6-phosphate from D-ribose 5-phosphate and D-xylulose 5-phosphate (non-oxidative stage)
Step 2 of 3: transaldolase (EC 2.2.1.2). Genes: fsa (E4Z66_09795, A0A4S4NCN5)
  D-sedoheptulose 7-phosphate + D-glyceraldehyde 3-phosphate = D-erythrose 4-phosphate + beta-D-fructose 6-phosphate [RHEA:17053]

Sub-pathway: D-ribulose 5-phosphate from D-glucose 6-phosphate (oxidative stage)
Step 1 of 3: glucose-6-phosphate dehydrogenase (NADP(+)) (EC 1.1.1.49); glucose-6-phosphate dehydrogenase [NAD(P)(+)] (EC 1.1.1.363). Genes: zwf (E4Z66_03250, A0A4S4NQW2)
  D-glucose 6-phosphate + NADP(+) = 6-phospho-D-glucono-1,5-lactone + NADPH + H(+) [RHEA:15841]
Step 2 of 3: 6-phosphogluconolactonase (EC 3.1.1.31). Genes: pgl (E4Z66_03245, A0A4S4NG80)
  6-phospho-D-glucono-1,5-lactone + H2O = 6-phospho-D-gluconate + H(+) [RHEA:12556]
